CA1P biosynthesis

Organism: Zea mays CML277
Source: MaizeGDB_E2P2_CML277 E2P2 pathway table (computationally predicted pathway/genome database)

Reaction steps:
1. β-D-fructofuranose 1,6-bisphosphate => hamamelose-2^1,5-bisphosphate (RXNQT-4146)
   no enzyme is linked to this step in the database
2. hamamelose-2^1,5-bisphosphate + 2 H2O => hamamelose + 2 phosphate (RXNQT-4147)
   no enzyme is linked to this step in the database
3. hamamelose => 2-carboxy-D-arabinitol (RXNQT-4148)
   no enzyme is linked to this step in the database
4. H2O + 2-carboxy-D-arabinitol 1-phosphate => phosphate + 2-carboxy-D-arabinitol (EC 3.1.3.63; 2-CARBOXY-D-ARABINITOL-1-PHOSPHATASE-RXN)
   enzyme: 2-carboxy-D-arabinitol-1-phosphatase, encoded by Zm00024ab200170

Genes (1): Zm00024ab200170

Identifier: PWYQT-4433
Synonyms: 2-carboxy-D-arabinitol 1-phosphate biosynthesis
Pathway class: Sugar Derivative Biosynthesis

Summary (from the reference record of this pathway):
General Information: 2-carboxy-D-arabinitol 1-phosphate (CA1P) limits photosynthetic CO2 assimilation at low light because it is a potent, naturally occurring inhibitor of Rubisco (ribulose-1,5-bisphosphate carboxylase/oxygenase; see Calvin-Benson-Bassham cycle). Indeed, Rubisco is only active when an essential lysine residue within the large subunit is carbamylated with CO2 followed by coordination of Mg2+ to form a ternary complex at the catalytic site [PMID 11848907]. CA1P is a naturally occurring analogue of the transition-state of the carboxylase reaction. Its tight binding to the active site of carbamylated Rubisco inhibits the enzyme's catalytic activity [PMID 16593807]. CA1P is important in the diurnal regulation of photosynthesis, particularly during periods of low irradiance or darkness. On transition from dark to light, Rubisco activase promotes the release of CA1P from the catalytic site of Rubisco, and free CA1P is rendered noninhibitory by the action of a light-activated CA1P-phosphatase. CA1P has been shown to be synthesized in a variety of plant species including Arabidopsis thaliana [PMID 16668153] but its biosynthetic pathway has only been determined by radiotracer experiments [PMID 16669073, 11917127] and no enzymes of this biosynthetic process have been characterized.
